Organism: Oryza glaberrima. PlantSEED functional roles with their genes and reactions; genes were assigned by protein similarity to curated Arabidopsis enzymes.

Aspartokinase (EC 2.7.2.4)
  genes: ORGLA01G0363400, LOC127767834 (ORGLA03G0379100), LOC127779650 (ORGLA07G0093500), LOC127782053 (ORGLA08G0101800), LOC127783943 (ORGLA09G0032700)
  ATP + L-Aspartate <=> ADP + 4-Phospho-L-aspartate
Aspartate-semialdehyde dehydrogenase (EC 1.2.1.11)
  genes: LOC127765287 (ORGLA03G0320100)
  NADP + Phosphate + L-Aspartate4-semialdehyde <=> NADPH + H+ + 4-Phospho-L-aspartate
Homoserine kinase (EC 2.7.1.39)
  genes: LOC127763150 (ORGLA02G0336500)
  ATP + L-Homoserine <=> ADP + H+ + O-Phospho-L-homoserine
Threonine synthase (EC 4.2.3.1)
  genes: LOC127784455 (ORGLA01G0225700), ORGLA05G0213500
  H2O + O-Phospho-L-homoserine => Phosphate + L-Threonine
Homoserine dehydrogenase (EC 1.1.1.3)
  genes: LOC127782053 (ORGLA08G0101800), LOC127783943 (ORGLA09G0032700)
  NAD + L-Homoserine <=> NADH + H+ + L-Aspartate4-semialdehyde
  NADP + L-Homoserine <=> NADPH + H+ + L-Aspartate4-semialdehyde
4-hydroxy-tetrahydrodipicolinate synthase (EC 4.3.3.7)
  genes: LOC127770003 (ORGLA04G0040400), ORGLA04G0194600
  Pyruvate + L-Aspartate4-semialdehyde => 2 H2O + H+ + Dihydrodipicolinate
4-hydroxy-tetrahydrodipicolinate reductase (EC 1.17.1.8)
  genes: ORGLA02G0129900, LOC127765767 (ORGLA03G0012300), LOC127768993 (ORGLA03G0099300), ORGLA10G0166200
  NADP + tetrahydrodipicolinate <=> NADPH + H+ + Dihydrodipicolinate
  NAD + tetrahydrodipicolinate <=> NADH + H+ + Dihydrodipicolinate
Diaminopimelate epimerase (EC 5.1.1.7)
  genes: ORGLA12G0141500, ORGLA12G0206200
  LL-2,6-Diaminopimelate <=> meso-2,6-Diaminopimelate
Diaminopimelate decarboxylase (EC 4.1.1.20)
  genes: ORGLA02G0131600
  H+ + meso-2,6-Diaminopimelate => CO2 + L-Lysine
L,L-diaminopimelate aminotransferase (EC 2.6.1.83)
  genes: LOC127768885 (ORGLA03G0067000), LOC127766605 (ORGLA03G0136300)
  2-Oxoglutarate + LL-2,6-Diaminopimelate => H2O + L-Glutamate + H+ + tetrahydrodipicolinate

PlantSEED subsystem: Lysine and threonine metabolism.
Class: Amino acids
MetaCyc pathways covered: L-threonine biosynthesis; L-homoserine biosynthesis; L-lysine biosynthesis VI